Organism: Myotis myotis. Proteins placed by automatic annotation (unreviewed entries).

Sub-pathway: L-alanine and anthranilate from L-kynurenine
Step 1 of 1: kynureninase (EC 3.7.1.3). Genes: KYNU (mMyoMyo1_007542, A0A7J7WH67)
  L-kynurenine + H2O = anthranilate + L-alanine + H(+) [RHEA:16813]
  3-hydroxy-L-kynurenine + H2O = 3-hydroxyanthranilate + L-alanine + H(+) [RHEA:25143]

Sub-pathway: kynurenate from L-kynurenine
Step 1 of 2: kynurenine--oxoglutarate transaminase (EC 2.6.1.7); cysteine-S-conjugate beta-lyase (EC 4.4.1.13); kynurenine--glyoxylate transaminase (EC 2.6.1.63). Genes: mMyoMyo1_007540 (A0A7J7ZWC2)
  L-kynurenine + 2-oxoglutarate = kynurenate + L-glutamate + H2O [RHEA:65560]
  an S-substituted L-cysteine + H2O = a thiol + pyruvate + NH4(+) [RHEA:18121]
  L-kynurenine + glyoxylate = kynurenate + glycine + H2O [RHEA:65896]
  3-hydroxy-L-kynurenine + glyoxylate = xanthurenate + glycine + H2O [RHEA:65900]

Pathway: L-kynurenine degradation (amino-acid degradation) in Myotis myotis.
